FMN biosynthesis in Arenimonas caeni

Class: Cofactor biosynthesis. Proteins placed by automatic annotation (unreviewed entries).

Sub-pathway: FMN from riboflavin (ATP route)
Step 1 of 1: riboflavin kinase (EC 2.7.1.26); FAD synthase (EC 2.7.7.2). Genes: C6N40_00350 (A0A2P6MCE5)
  riboflavin + ATP = FMN + ADP + H(+) [RHEA:14357]
  FMN + ATP + H(+) = FAD + diphosphate [RHEA:17237]
